L-leucine biosynthesis in Paenirhodobacter populi

Class: Amino-acid biosynthesis. Proteins placed by automatic annotation (unreviewed entries).

Sub-pathway: L-leucine from 3-methyl-2-oxobutanoate
Step 1 of 4: 2-isopropylmalate synthase (EC 2.3.3.13). Genes: leuA (D2T33_11130, A0A443IUM2)
  3-methyl-2-oxobutanoate + acetyl-CoA + H2O = (2S)-2-isopropylmalate + CoA + H(+) [RHEA:21524]
Step 2 of 4: 3-isopropylmalate dehydratase (EC 4.2.1.33). Genes: leuD (D2T33_17760, A0A443IMW9), leuC (D2T33_17750, A0A443INN2)
  (2R,3S)-3-isopropylmalate = (2S)-2-isopropylmalate [RHEA:32287]
Step 3 of 4: 3-isopropylmalate dehydrogenase (EC 1.1.1.85). Genes: leuB (D2T33_17770, A0A443INA8)
  (2R,3S)-3-isopropylmalate + NAD(+) = 4-methyl-2-oxopentanoate + CO2 + NADH [RHEA:32271]
Step 4 of 4: branched-chain-amino-acid transaminase (EC 2.6.1.42). Genes: ilvE (D2T33_03940, A0A443J1F2)
  L-valine + 2-oxoglutarate = 3-methyl-2-oxobutanoate + L-glutamate [RHEA:24813]
  L-isoleucine + 2-oxoglutarate = (S)-3-methyl-2-oxopentanoate + L-glutamate [RHEA:24801]
  L-leucine + 2-oxoglutarate = 4-methyl-2-oxopentanoate + L-glutamate [RHEA:18321]
